Organism: Zea mays Ky21
Source: MaizeGDB_E2P2_Ky21 E2P2 pathway table (computationally predicted pathway/genome database)

Reaction steps:
1. glycine + a [glycine-cleavage complex H protein] N6-[(R)-lipoyl]-L-lysine + H+ <=> a [glycine-cleavage complex H protein] N6-aminomethyldihydrolipoyl-L-lysine + CO2 (EC 1.4.4.2)
   enzyme: glycine dehydrogenase (aminomethyl-transferring), encoded by Zm00031ab273930, Zm00031ab423790
   follows step 3
2. a [glycine-cleavage complex H protein] N6-aminomethyldihydrolipoyl-L-lysine + a tetrahydrofolate <=> a [glycine-cleavage complex H protein] N6-dihydrolipoyl-L-lysine + a 5,10-methylenetetrahydrofolate + ammonium (EC 2.1.2.10)
   enzyme: aminomethyltransferase, encoded by Zm00031ab072640
3. a [glycine-cleavage complex H protein] N6-dihydrolipoyl-L-lysine + NAD+ <=> a [glycine-cleavage complex H protein] N6-[(R)-lipoyl]-L-lysine + NADH + H+ (EC 1.8.1.4)
   enzyme: dihydrolipoyl dehydrogenase, encoded by Zm00031ab135720, Zm00031ab293280, Zm00031ab354110, Zm00031ab354500, Zm00031ab359390

Genes (8): Zm00031ab273930, Zm00031ab423790, Zm00031ab072640, Zm00031ab135720, Zm00031ab293280, Zm00031ab354110, Zm00031ab354500, Zm00031ab359390

Pathway name: glycine cleavage

Identifier: GLYCLEAV-PWY
Synonyms: glycine cleavage system; glycine decarboxylase complex; gcv system; glycine cleavage complex
Pathway class: Glycine Degradation
Evidence in the reference record: experimental

Summary (from the reference record of this pathway):
General Background 2-oxo acid dehydrogenase complexes convert 2-oxo acids to the corresponding acyl-CoA derivatives and produce NADH and CO2 in an irreversible reaction. Five members of this family are known at present, including the pyruvate dehydrogenase complex (PDHC), the 2-oxoglutarate dehydrogenase complex (OGDHC), the branched-chain α-keto acid dehydrogenase complex (BCDHC), the glycine cleavage complex (GDHC - this pathway), and the acetoin dehydrogenase complex (ADHC). They all function at strategic points in (usually aerobic) catabolic pathways and are subject to stringent control [PMID 9655933]. With the exception of GDHC, the 2-oxo acid dehydrogenase complexes share a common structure. They consist of three main components, namely a 2-oxo acid dehydrogenase (E1), a dihydrolipoamide acyltransferase (E2), and dihydrolipoamide dehydrogenase (E3). In Gram-positive bacteria and mitochondria, the E1 component is a heterodimer composed of two subunits, while in Gram-negative bacteria it is made of a single type of subunit. In all cases described so far, many copies of each subunit assemble to form the full complex. For example, the Escherichia coli K-12 pyruvate dehydrogenase comprises 24, 24, and 12 units of the E1, E2, and E3 components, respectively. The core of the complex is made of either 24 (Gram-negative bacteria) or 60 (mitochondria) E2 units, which contain the lipoyl active site in the form of lipoyllysine, as well as binding sites for the other two subunits. E1, which contains a thiamine diphosphate cofactor, catalyzes the binding of the 2-oxo acid to the lipoyl group of E2, which then transfers an acyl group (the nature of the acyl group depends on the particular enzyme) to coenzyme A, forming an acyl-CoA. During this transfer, the lipoyl group is reduced to dihydrolipoyl. E3 then transfers the protons to NAD, forming NADH and restoring the dihydrolipoyllysine group back to lipoyllysine. Cryoelectron microscopy of PDHC from Geobacillus stearothermophilus [PMID 12411477] and ox kidney [PMID 11752427] has revealed that the E2 inner core is surrounded by an outer shell of E1 and E3 components, with the lipoyl domains confined to the annular space between them where they must make successive journeys between the three types of active sites (E1-E3), which are physically far apart [PMID 12795594]. About This Pathway In eukaryotes the mitochondrial glycine cleavage complex (glycine decarboxylase complex) is a loosely-associated multienzyme complex that catalyzes the oxidative cleavage of glycine to carbon dioxide, ammonia, and a methylene group, in a multistep reaction (in [PMID 15791207]). The methylene group, carried by 5,10-methylenetetrahydropteroyl mono-L-glutamate, enters cellular one-carbon metabolism. In mammals, it is the primary pathway for glycine catabolism [PMID 6402507]. The glycine cleavage complex is composed of four different proteins: the P-protein (EC 1.4.4.2, glycine dehydrogenase (aminomethyl-transferring)); the T-protein (EC 2.1.2.10, aminomethyltransferase); the L-protein (EC 1.8.1.4, dihydrolipoyl dehydrogenase); and the H-protein (lipoyl-carrier protein, a non-enzyme that contains a lipoyl group that interacts successively with the three other components of the complex during the enzymatic reactions. The L-protein (also known as the E3 component) also participates in the pyruvate decarboxylation to acetyl CoA, the 2-oxoglutarate decarboxylation to succinyl-CoA, and the 2-oxoisovalerate decarboxylation to isobutanoyl-CoA multienzyme systems. In plants, this complex is known as the glycine decarboxylase complex and functions in photorespiration. Its components from the mitochondria of Pisum sativum (pea) leaf have been extensively studied [PMID 3080433] and reviewed in [PMID 11286922]. In vertebrates, the components of the glycine cleavage complex from Gallus gallus (chicken) have been well studied [PMID 1993704, 1526969, 1993703]. The glycine cleavage complex is also present in bacteria as shown here for the Escherichia coli glycine cleavage system [PMID 11495998]. In addition, components of the glycine cleavage complex have been characterized in archaea including the T-protein from Pyrococcus horikoshii [PMID 15272174] and the L-protein from halophilic archaebacteria [PMID 6426463, 8655478] (although the role of the L-protein in glycine metabolism in halophiles is unclear [PMID 8655478]). In yeast, studies have been done on the regulation of genes encoding components of the glycine cleavage complex [PMID 12702322]. In humans, non-ketotic hyperglycinemia results from deficiency-causing mutations in the genes encoding P-protein, or T-protein. This autosomal recessively inherited disorder results in accumulation of large amounts of glycine in body fluids such as plasma and cerebrospinal fluid, causing severe neurological symptoms [PMID 16450403] and in [PMID 16051266]. Mutations in gene DLD that encodes L-protein can result in lipoamide dehydrogenase deficiency, a disease with multiple physiological symptoms and significant morbidity [PMID 9934985]. Crystal structures of the components of the glycine cleavage complex have been determined from plant, animal, and bacterial sources. References include: P-protein [PMID 15791207], T-protein [PMID 15272174, 16051266], L-protein [PMID 10806386], and H-protein [PMID 10806386]. The reactions of the glycine cleavage complex are reversible, and also provide a route for glycine biosynthesis (see MetaCyc pathway glycine biosynthesis II).
